Organism: Triticum spelta subsp. spelta

Inferred computationally, by protein orthology, from the curated rice pathway; names of forms and residue numbers follow that pathway's proteins.

Steps:

(1) GDP-mannose 4,6-dehydratase
Equation: GDP-Man [cytosol] => H2O [cytosol] + GDP-4-dehydro-6-deoxy-D-mannose [cytoplasm]
Catalyst: GDP-mannose 4,6-dehydratase [Golgi membrane], GDP-mannose 4,6-dehydratase activity (EC 4.2.1.47)
Where:
  GDP-Man = GDP-alpha-D-mannose(2-)
  GDP-4-dehydro-6-deoxy-D-mannose = GDP-4-dehydro-6-deoxy-alpha-D-mannose
  GDP-mannose 4,6-dehydratase = any of Homologues of UDP-glucuronate 4-epimerase (LOC_OS09G32670.1), Homologues of NAD dependent epimerase/dehydratase family domain containing protein (LOC_OS04G52730.1), Homologues of GDP-mannose 4,6 dehydratase 2 (LOC_OS06G04620.1), Homologues of UDP-glucuronate 4-epimerase (LOC_OS02G54890.1), Homologues of NAD dependent epimerase/dehydratase family protein (LOC_OS08G03570.1), Homologues of NAD dependent epimerase/dehydratase family domain containing protein (LOC_OS03G16980.1), Homologues of UDP-glucuronate 4-epimerase (LOC_OS03G14540.1), Homologues of NAD dependent epimerase/dehydratase family protein (LOC_OS06G08810.1), Homologues of UEL-1, Homologues of NAD dependent epimerase/dehydratase family domain containing protein (LOC_OS03G17000.1)
  Homologues of UDP-glucuronate 4-epimerase (LOC_OS09G32670.1) = any of TraesTSP5D01G311000, TraesTSP5A01G295100, TraesTSP5B01G306300
  Homologues of NAD dependent epimerase/dehydratase family domain containing protein (LOC_OS04G52730.1) = any of TraesTSP2A01G494000, TraesTSP2B01G523100, TraesTSP2D01G500900
  Homologues of GDP-mannose 4,6 dehydratase 2 (LOC_OS06G04620.1) = any of TraesTSP7D01G084000, TraesTSP7D01G084100, TraesTSP7A01G080900, TraesTSP7A01G081200, TraesTSP4A01G435700
  Homologues of UDP-glucuronate 4-epimerase (LOC_OS02G54890.1) = any of TraesTSP6A01G339900, TraesTSP6D01G357500, TraesTSP6B01G417300
  Homologues of NAD dependent epimerase/dehydratase family protein (LOC_OS08G03570.1) = any of TraesTSP7B01G225700, TraesTSP7A01G336200, TraesTSP7D01G340100
  Homologues of NAD dependent epimerase/dehydratase family domain containing protein (LOC_OS03G16980.1) = any of TraesTSP4D01G220700, TraesTSP4B01G220500, TraesTSP4A01G103000
  Homologues of UDP-glucuronate 4-epimerase (LOC_OS03G14540.1) = any of TraesTSP4B01G239200, TraesTSP4D01G238700, TraesTSP4A01G084000
  Homologues of NAD dependent epimerase/dehydratase family protein (LOC_OS06G08810.1) = any of TraesTSP7D01G173300, TraesTSP7B01G058300, TraesTSP7A01G162100
  Homologues of UEL-1 = any of TraesTSP5A01G305600, TraesTSP5B01G317000, TraesTSP5D01G321900
  Homologues of NAD dependent epimerase/dehydratase family domain containing protein (LOC_OS03G17000.1) = any of TraesTSP4A01G103100, TraesTSP4B01G220400, TraesTSP4D01G220600
Leads on, in another pathway, to: GDP-L-fucose synthase

Members (32): TraesTSP2A01G494000, TraesTSP2B01G523100, TraesTSP2D01G500900, TraesTSP4A01G084000, TraesTSP4A01G103000, TraesTSP4A01G103100, TraesTSP4A01G435700, TraesTSP4B01G220400, TraesTSP4B01G220500, TraesTSP4B01G239200, TraesTSP4D01G220600, TraesTSP4D01G220700, TraesTSP4D01G238700, TraesTSP5A01G295100, TraesTSP5A01G305600, TraesTSP5B01G306300, TraesTSP5B01G317000, TraesTSP5D01G311000, TraesTSP5D01G321900, TraesTSP6A01G339900, TraesTSP6B01G417300, TraesTSP6D01G357500, TraesTSP7A01G080900, TraesTSP7A01G081200, TraesTSP7A01G162100, TraesTSP7A01G336200, TraesTSP7B01G058300, TraesTSP7B01G225700, TraesTSP7D01G084000, TraesTSP7D01G084100, TraesTSP7D01G173300, TraesTSP7D01G340100

Name of the pathway: GDP-D-rhamnose biosynthesis
Plant Reactome R-TSP-1119428

Part of: Carbohydrate metabolism